# HVCN1
Organism: Homo sapiens
Evidence: text mining, prediction, high-throughput screens or automatic expansion of pathway diagrams; not curated as such by hand
Identifier: Q96D96
Protein name: Voltage-gated hydrogen channel 1

Text-mined or predicted regulation:
Transcription factors without a cited paper, each regulates transcription of HVCN1: BATF, BCL11A, BCL3, CEBPB, CHD2, E2F6, EBF1, ELK4, EP300, GATA2, HDAC2, IRF4, JUND, MAFK, MEF2A, MEF2C, NFKB1, PAX5, PBX3, POLR3A, POU2F2, RAD21, SMARCB1, SMARCC1, SP1, SPI1, TAF1, TAL1, TCF12, TFAP2A, TFAP2C, USF1, YY1 [ENCODE-distal]; BHLHE22, TERF2 [ReMap, DoRothEA confidence D]; CEBPA, ETS1, FOS, FOXA1, HNF4A, ZNF263 [PAZAR, DoRothEA confidence D]; CTCF, EGR1 [ENCODE-distal, PAZAR, DoRothEA confidence D]; ZEB1 [ENCODE-distal, ReMap, DoRothEA confidence D]